Organism: Candidozyma pseudohaemuli. Proteins placed by automatic annotation (unreviewed entries).

Member: 3-dehydrosphinganine reductase (EC 1.1.1.102). Genes: C7M61_003097 (A0A2P7YPG1)
  sphinganine + NADP(+) = 3-oxosphinganine + NADPH + H(+) [RHEA:22640]
Member: sphingolipid 8-(E)-desaturase (EC 1.14.19.18). Genes: C7M61_001401 (A0A2P7YUH0)
  an N-acylsphing-4-enine + 2 Fe(II)-[cytochrome b5] + O2 + 2 H(+) = a (4E,8E)-4-sphinga-4,8-dienine ceramide + 2 Fe(III)-[cytochrome b5] + 2 H2O [RHEA:46280]
Member: sphingolipid 4-desaturase (EC 1.14.19.17). Genes: C7M61_002344 (A0A2P7YSW6)
  an N-acylsphinganine + 2 Fe(II)-[cytochrome b5] + O2 + 2 H(+) = an N-acylsphing-4-enine + 2 Fe(III)-[cytochrome b5] + 2 H2O [RHEA:46544]
Other members. Genes: C7M61_001774 (A0A2P7YVH1)

Pathway: sphingolipid metabolism (lipid metabolism) in Candidozyma pseudohaemuli.
